A KEGG organism pathway
Organism: Fulvivirga ligni (Prokaryotes > Bacteria > Bacteroidota > Fulvivirga)
Projected from a reference pathway through KEGG orthologs, so not all of it need apply to this organism.

[Reaction sequence 1]
1. Acetyl-CoA + Oxaloacetate <=> Citrate. Citrate + CoA <=> Acetyl-CoA + H2O + Oxaloacetate (R00351, EC 2.3.3.1). Catalysed by citrate synthase: LVD16_12100.
2. Citrate <=> Isocitrate. Citrate <=> cis-Aconitate + H2O (R01325, EC 4.2.1.3). Catalysed by aconitate hydratase: LVD16_11240. Then: Isocitrate <=> cis-Aconitate + H2O (R01900, EC 4.2.1.3). Catalysed by aconitate hydratase: LVD16_11240. Alternatively: Citrate <=> Isocitrate (R01324, EC 4.2.1.3). Catalysed by aconitate hydratase: LVD16_11240.
3. Isocitrate => 2-Oxoglutarate. Isocitrate + NADP+ <=> Oxalosuccinate + NADPH + H+ (R01899, EC 1.1.1.42). Catalysed by isocitrate dehydrogenase: LVD16_01010. Then: Oxalosuccinate <=> 2-Oxoglutarate + CO2 (R00268, EC 1.1.1.42). Catalysed by isocitrate dehydrogenase: LVD16_01010. Alternatively: Isocitrate + NADP+ <=> 2-Oxoglutarate + CO2 + NADPH + H+ (R00267, EC 1.1.1.42). Catalysed by isocitrate dehydrogenase: LVD16_01010.
4. 2-Oxoglutarate + Enzyme N6-(lipoyl)lysine => [Dihydrolipoyllysine-residue succinyltransferase] S-succinyldihydrolipoyllysine. 2-Oxoglutarate + Thiamin diphosphate <=> 3-Carboxy-1-hydroxypropyl-ThPP + CO2 (R00621, EC 1.2.4.2). Catalysed by 2-oxoglutarate dehydrogenase E1 component: LVD16_05155. Then: 3-Carboxy-1-hydroxypropyl-ThPP + Enzyme N6-(lipoyl)lysine <=> [Dihydrolipoyllysine-residue succinyltransferase] S-succinyldihydrolipoyllysine + Thiamin diphosphate (R03316, EC 1.2.4.2). Catalysed by 2-oxoglutarate dehydrogenase E1 component: LVD16_05155. Alternatively: 2-Oxoglutarate + Enzyme N6-(lipoyl)lysine <=> [Dihydrolipoyllysine-residue succinyltransferase] S-succinyldihydrolipoyllysine + CO2 (R01700, EC 1.2.4.2). Catalysed by 2-oxoglutarate dehydrogenase E1 component: LVD16_05155.
5. [Dihydrolipoyllysine-residue succinyltransferase] S-succinyldihydrolipoyllysine <=> Succinyl-CoA + Enzyme N6-(dihydrolipoyl)lysine. Succinyl-CoA + Enzyme N6-(dihydrolipoyl)lysine <=> CoA + [Dihydrolipoyllysine-residue succinyltransferase] S-succinyldihydrolipoyllysine (R02570, EC 2.3.1.61). Catalysed by 2-oxoglutarate dehydrogenase E2 component (dihydrolipoamide succinyltransferase): odhB (LVD16_05150), LVD16_09985.
6. Enzyme N6-(dihydrolipoyl)lysine <=> Enzyme N6-(lipoyl)lysine. Enzyme N6-(dihydrolipoyl)lysine + NAD+ <=> Enzyme N6-(lipoyl)lysine + NADH + H+ (R07618, EC 1.8.1.4). Catalysed by dihydrolipoyl dehydrogenase: lpdA (LVD16_05145), lpdA (LVD16_05755), LVD16_22550.
7. Succinyl-CoA <=> Succinate. ATP + Succinate + CoA <=> ADP + Orthophosphate + Succinyl-CoA (R00405, EC 6.2.1.5). Catalysed by succinyl-CoA synthetase alpha subunit: sucD (LVD16_26265); succinyl-CoA synthetase beta subunit: sucC (LVD16_11775).
8. Succinate <=> Fumarate. Quinone + Succinate <=> Hydroquinone + Fumarate (R02164, EC 1.3.5.1). Catalysed by succinate dehydrogenase flavoprotein subunit: LVD16_24215; succinate dehydrogenase iron-sulfur subunit: LVD16_24220; succinate dehydrogenase cytochrome b subunit: LVD16_24210.
9. Fumarate <=> (S)-Malate. (S)-Malate <=> Fumarate + H2O (R01082, EC 4.2.1.2). Catalysed by fumarate hydratase, class II: fumC (LVD16_02475).
10. (S)-Malate <=> Oxaloacetate. (S)-Malate + NAD+ <=> Oxaloacetate + NADH + H+ (R00342, EC 1.1.1.37). Catalysed by malate dehydrogenase: mdh (LVD16_26700).

[Reaction sequence 2]
1. Pyruvate + Thiamin diphosphate => 2-(alpha-Hydroxyethyl)thiamine diphosphate. Pyruvate + Thiamin diphosphate <=> 2-(alpha-Hydroxyethyl)thiamine diphosphate + CO2 (R00014, EC 1.2.4.1). Catalysed by pyruvate dehydrogenase E1 component subunit alpha: pdhA (LVD16_00990); pyruvate dehydrogenase E1 component subunit beta: LVD16_11375.
2. 2-(alpha-Hydroxyethyl)thiamine diphosphate + Enzyme N6-(lipoyl)lysine <=> [Dihydrolipoyllysine-residue acetyltransferase] S-acetyldihydrolipoyllysine + Thiamin diphosphate (R03270, EC 1.2.4.1). Catalysed by pyruvate dehydrogenase E1 component subunit alpha: pdhA; pyruvate dehydrogenase E1 component subunit beta: LVD16_11375.
3. [Dihydrolipoyllysine-residue acetyltransferase] S-acetyldihydrolipoyllysine <=> Acetyl-CoA + Enzyme N6-(dihydrolipoyl)lysine. Acetyl-CoA + Enzyme N6-(dihydrolipoyl)lysine <=> CoA + [Dihydrolipoyllysine-residue acetyltransferase] S-acetyldihydrolipoyllysine (R02569, EC 2.3.1.12). Catalysed by pyruvate dehydrogenase E2 component (dihydrolipoyllysine-residue acetyltransferase): LVD16_21665.
- Alternative to steps 1-3: Pyruvate => Acetyl-CoA. Pyruvate + CoA + NAD+ <=> Acetyl-CoA + CO2 + NADH + H+ (R00209, EC 1.2.1.104). Catalysed by pyruvate dehydrogenase E1 component subunit alpha: pdhA; pyruvate dehydrogenase E1 component subunit beta: LVD16_11375; dihydrolipoyl dehydrogenase: lpdA, LVD16_22550; pyruvate dehydrogenase E2 component (dihydrolipoyllysine-residue acetyltransferase): LVD16_21665.
4. Enzyme N6-(dihydrolipoyl)lysine <=> Enzyme N6-(lipoyl)lysine. Reaction R07618 (lpdA, LVD16_22550), as in step 6 of reaction sequence 1.

[Further reactions]
- Oxaloacetate => Phosphoenolpyruvate. ATP + Oxaloacetate <=> ADP + Phosphoenolpyruvate + CO2 (R00341, EC 4.1.1.49). Catalysed by phosphoenolpyruvate carboxykinase (ATP): pckA (LVD16_15195), pckA (LVD16_18180).
- Pyruvate => Oxaloacetate. ATP + Pyruvate + HCO3- <=> ADP + Orthophosphate + Oxaloacetate (R00344, EC 6.4.1.1). Catalysed by pyruvate carboxylase: LVD16_21150.

[Compounds on the reference map, across all species]
Pyruvate; Acetyl-CoA; 2-Oxoglutarate; Oxaloacetate; Succinate; Thiamin diphosphate; Phosphoenolpyruvate; Succinyl-CoA; Fumarate; (S)-Malate; Citrate; Isocitrate; cis-Aconitate; 2-(alpha-Hydroxyethyl)thiamine diphosphate; Oxalosuccinate; 3-Carboxy-1-hydroxypropyl-ThPP; Enzyme N6-(lipoyl)lysine; Enzyme N6-(dihydrolipoyl)lysine; [Dihydrolipoyllysine-residue succinyltransferase] S-succinyldihydrolipoyllysine; [Dihydrolipoyllysine-residue acetyltransferase] S-acetyldihydrolipoyllysine

The pathway described above: Citrate cycle (TCA cycle) - Fulvivirga ligni
KEGG pathway flw00020
Class: Metabolism > Carbohydrate metabolism

The citrate cycle (TCA cycle, Krebs cycle) is an important aerobic pathway for the final steps of the oxidation of carbohydrates and fatty acids. The cycle starts with acetyl-CoA, the activated form of acetate, derived from glycolysis and pyruvate oxidation for carbohydrates and from beta oxidation of fatty acids. The two-carbon acetyl group in acetyl-CoA is transferred to the four-carbon compound of oxaloacetate to form the six-carbon compound of citrate. In a series of reactions two carbons in citrate are oxidized to CO2 and the reaction pathway supplies NADH for use in the oxidative phosphorylation and other metabolic processes. The pathway also supplies important precursor metabolites including 2-oxoglutarate. At the end of the cycle the remaining four-carbon part is transformed back to oxaloacetate. According to the genome sequence data, many organisms seem to lack genes for the full cycle, but contain genes for specific segments.

[Modules complete in this genome]
- Citrate cycle, first carbon oxidation, oxaloacetate => 2-oxoglutarate (M00010)
- Citrate cycle, second carbon oxidation, 2-oxoglutarate => oxaloacetate (M00011)
- Gluconeogenesis, oxaloacetate => fructose-6P (M00003)
- Citrate cycle (TCA cycle, Krebs cycle) (M00009)
- Pyruvate oxidation, pyruvate => acetyl-CoA (M00307)

[Related pathways]
- Glycolysis / Gluconeogenesis; Ascorbate and aldarate metabolism; Fatty acid biosynthesis; Fatty acid degradation; Oxidative phosphorylation; Arginine biosynthesis; Alanine, aspartate and glutamate metabolism; Valine, leucine and isoleucine degradation; Tyrosine metabolism; D-Amino acid metabolism; Glyoxylate and dicarboxylate metabolism
